A KEGG organism pathway
Organism: Pyrobaculum oguniense (Prokaryotes > Archaea > Thermoproteota > Pyrobaculum)
Genes are placed on KEGG's reference pathway by orthology. The organism may not use every step.

Genes:
Pogu_1906: Acyl-CoA synthetases (AMP-forming)/AMP-acid ligases II [K01897; EC 6.2.1.3]
Pogu_1995: Acyl-CoA synthetases (AMP-forming)/AMP-acid ligases II [K01897; EC 6.2.1.3]
Pogu_2011: FAD/FMN-containing dehydrogenase [K00803; EC 2.5.1.26]
Pogu_0564: mevalonate kinase [K00869; EC 2.7.1.36]
Pogu_0288: Isocitrate dehydrogenase [K00031; EC 1.1.1.42]
Pogu_2722: Superoxide dismutase [K04564; EC 1.15.1.1]

The pathway described above: Peroxisome - Pyrobaculum oguniense
KEGG pathway pog04146
Class: Cellular Processes > Transport and catabolism
